Organism: Parvibaculum lavamentivorans DS-1. Proteins placed by automatic annotation (unreviewed entries).

Sub-pathway: 1,4-dihydroxy-2-naphthoate from chorismate
Step 6 of 7: 1,4-dihydroxy-2-naphthoyl-CoA synthase (EC 4.1.3.36). Genes: menB (Plav_1770, A7HU06)
  2-succinylbenzoyl-CoA + H(+) = 1,4-dihydroxy-2-naphthoyl-CoA + H2O [RHEA:26562]

Pathway: 1,4-dihydroxy-2-naphthoate biosynthesis (quinol/quinone metabolism) in Parvibaculum lavamentivorans DS-1.
